Clusters of the STRING functional association network
Organism: Achromobacter denitrificans
Each line gives the genes, then the name.

clcB, OLU08648.1, OLU08686.1, OLU06566.1, OLU02830.1, OLU02831.1 -> Mixed, incl. Voltage-gated channel activity, and Oligopeptide transport
OLU07911.1, OLU07912.1, OLU07913.1, OLU07914.1, OLU07942.1 -> Mixed, incl. 3,4-dihydroxybenzoate metabolic process, and Rotamase
OLU10092.1, OLU10093.1, OLU10094.1, OLU10095.1, OLU10135.1, OLU10136.1, OLU09301.1, OLU09347.1, OLU09348.1, OLU09349.1, OLU09350.1, OLU09351.1, OLU09364.1, BVK87_07630, OLU08614.1, OLU08615.1, trkD, OLU08073.1, OLU07878.1, OLU07844.1, OLU07845.1, OLU07846.1, OLU06602.1, OLU05787.1, OLU03878.1, OLU03896.1, OLU03879.1, OLU00156.1, OLU00157.1, OLU00158.1, OLU00160.1, OLT98812.1, OLT98813.1, OLT98814.1, OLT98815.1, OLT98816.1, OLT98817.1 -> Mostly uncharacterized, incl. Pentose phosphate pathway, and Glyoxalase/Bleomycin resistance protein/Dioxygenase superfamily
OLU10135.1, OLU10136.1, OLU09301.1, OLU09347.1, OLU09348.1, OLU09349.1, OLU09350.1, OLU09351.1, OLU09364.1, BVK87_07630, OLU08614.1, OLU08615.1, OLU08073.1, OLU07878.1, OLU07844.1, OLU07845.1, OLU07846.1, OLU06602.1, OLU05787.1, OLU03878.1, OLU03896.1, OLU03879.1, OLU00156.1, OLU00157.1, OLU00158.1, OLU00160.1, OLT98812.1, OLT98813.1, OLT98814.1, OLT98815.1, OLT98816.1, OLT98817.1 -> Mostly uncharacterized, incl. Pentose phosphate pathway, and Nucleic acid phosphodiester bond hydrolysis
OLU10135.1, OLU10136.1, OLU09347.1, OLU09348.1, OLU09349.1, OLU09350.1, OLU09351.1, OLU09364.1, BVK87_07630, OLU08614.1, OLU08615.1, OLU08073.1, OLU06602.1, OLU05787.1, OLT98812.1, OLT98813.1, OLT98814.1, OLT98815.1, OLT98816.1, OLT98817.1 -> Mixed, incl. Pentose phosphate pathway, and 5-3 exonuclease activity
OLU09347.1, OLU09348.1, OLU09349.1, OLU09350.1, OLU09351.1, OLU09364.1, OLU06602.1 -> Mixed, incl. 5-3 exonuclease activity, and Purine nucleobase transport
BVK87_07630, OLU08614.1, OLU08615.1, OLU08073.1, OLT98812.1, OLT98813.1, OLT98814.1, OLT98815.1, OLT98816.1, OLT98817.1 -> Mixed, incl. Tautomerase/MIF superfamily, and Domain of unknown function (DUF4405)
OLT98813.1, OLT98814.1, OLT98815.1, OLT98816.1, OLT98817.1 -> Mixed, incl. Domain of unknown function (DUF4405), and Oxidoreductase activity, acting on a sulfur group of donors, quinone or similar compound as acceptor
OLU09301.1, OLU07878.1, OLU07844.1, OLU07845.1, OLU07846.1, OLU03878.1, OLU03896.1, OLU03879.1 -> Mixed, incl. WYL domain, and Alcohol dehydrogenase-like, N-terminal
OLU10092.1, OLU10093.1, OLU10094.1, OLU10095.1, trkD -> Mixed, incl. Potassium ion transmembrane transport, and Flavin reductase like domain
OLU08969.1, OLU08970.1, OLU08971.1, OLU08922.1, OLU08923.1, OLU08924.1, OLU08867.1, OLU08860.1, OLU08861.1, macA, macB, OLU08710.1, OLU08337.1, OLU08338.1, OLU08339.1, OLU07269.1, OLU07270.1, OLU07271.1, dnaQ, OLU07252.1, OLU07253.1, rnhA, OLU07255.1, gloB, OLU07259.1, OLU06697.1, OLU06698.1, OLU06739.1, mexI, OLU06700.1, OLU06701.1, oprZ, OLU06703.1, OLU06704.1, OLU06440.1, OLU06441.1, OLU06442.1, OLU06443.1, OLU06444.1, OLU06445.1, adeC, OLU05713.1, OLU05714.1, OLU03931.1, OLU03905.1, OLU03906.1, OLU03907.1, OLU03908.1, OLU00754.1, OLU00755.1, emrB, mdtA, mdtB, OLU00154.1, OLU00155.1, OLT98783.1, OLT98725.1 -> Mixed, incl. Outer membrane efflux protein, and Biotin-lipoyl like
OLU08969.1, OLU08970.1, OLU08971.1, OLU08922.1, OLU08923.1, OLU08924.1, OLU08867.1, OLU08860.1, OLU08861.1, macA, macB, OLU08710.1, OLU08337.1, OLU08338.1, OLU08339.1, OLU07269.1, OLU07270.1, OLU07271.1, OLU06697.1, OLU06698.1, OLU06739.1, mexI, OLU06700.1, OLU06701.1, oprZ, OLU06703.1, OLU06704.1, OLU06440.1, OLU06441.1, OLU06442.1, OLU06443.1, OLU06444.1, OLU06445.1, adeC, OLU05713.1, OLU05714.1, OLU03931.1, OLU03905.1, OLU03906.1, OLU03907.1, OLU03908.1, OLU00754.1, OLU00755.1, emrB, mdtA, mdtB, OLU00154.1, OLU00155.1, OLT98783.1, OLT98725.1 -> Mixed, incl. Outer membrane efflux protein, and Biotin-lipoyl like
OLU08969.1, OLU08970.1, OLU08971.1, OLU08922.1, OLU08923.1, OLU08924.1, OLU08867.1, OLU08860.1, OLU08861.1, macA, macB, OLU08710.1, OLU08337.1, OLU08338.1, OLU08339.1, OLU07269.1, OLU07270.1, OLU07271.1, oprZ, OLU06703.1, OLU06704.1, OLU06440.1, OLU06441.1, OLU06442.1, OLU06443.1, OLU06444.1, OLU06445.1, adeC, OLU05713.1, OLU05714.1, OLU03931.1, OLU03905.1, OLU03906.1, OLU03907.1, OLU03908.1, OLU00754.1, OLU00755.1, emrB, mdtA, mdtB, OLU00154.1, OLU00155.1, OLT98783.1, OLT98725.1 -> Mixed, incl. Outer membrane efflux protein, and Biotin-lipoyl like
OLU08969.1, OLU08970.1, OLU08971.1, OLU08922.1, OLU08923.1, OLU08924.1, OLU08867.1, OLU08860.1, OLU08861.1, macA, macB, OLU08710.1, OLU08337.1, OLU08338.1, OLU08339.1, OLU07269.1, OLU07270.1, OLU07271.1, oprZ, OLU06703.1, OLU06704.1, adeC, OLU05713.1, OLU05714.1, OLU03931.1, OLU03905.1, OLU03906.1, OLU03907.1, OLU03908.1, OLU00754.1, OLU00755.1, emrB, mdtA, mdtB, OLU00154.1, OLU00155.1, OLT98783.1, OLT98725.1 -> Mixed, incl. Outer membrane efflux protein, and MMPL family
OLU08969.1, OLU08970.1, OLU08971.1, OLU08922.1, OLU08923.1, OLU08924.1, OLU08867.1, OLU08860.1, OLU08861.1, macA, macB, OLU08710.1, OLU08337.1, OLU08338.1, OLU08339.1, OLU07269.1, OLU07270.1, OLU07271.1, oprZ, OLU06703.1, OLU06704.1, adeC, OLU05713.1, OLU05714.1, OLU00754.1, OLU00755.1, emrB, mdtA, mdtB, OLU00154.1, OLU00155.1, OLT98783.1, OLT98725.1 -> Mixed, incl. Outer membrane efflux protein, and MMPL family
OLU08969.1, OLU08970.1, OLU08971.1, OLU08922.1, OLU08923.1, OLU08924.1, macA, macB, OLU08710.1, OLU08337.1, OLU08338.1, OLU08339.1, OLU07269.1, OLU07270.1, OLU07271.1, oprZ, OLU06703.1, OLU06704.1, adeC, OLU05713.1, OLU05714.1, mdtA, mdtB, OLU00154.1, OLU00155.1, OLT98725.1 -> Outer membrane efflux protein, and MMPL family
OLU08969.1, OLU08970.1, OLU08971.1, OLU08922.1, OLU08923.1, OLU08924.1, macA, macB, OLU08710.1, OLU07269.1, OLU07270.1, OLU07271.1, oprZ, OLU06703.1, OLU06704.1, adeC, OLU05713.1, OLU05714.1 -> MMPL family, and Outer membrane efflux protein
macA, macB, OLU08710.1, OLU07269.1, OLU07270.1, OLU07271.1, oprZ, OLU06703.1, OLU06704.1, adeC, OLU05713.1, OLU05714.1 -> Mixed, incl. Hydrophobe/amphiphile efflux-1 HAE1, and Outer membrane efflux protein
macA, macB, OLU08710.1, oprZ, OLU06703.1, OLU06704.1 -> Mixed, incl. MacB, ATP-binding domain, and Macrolide export protein MacA, alpha-hairpin domain superfamily
OLU07269.1, OLU07270.1, OLU07271.1, adeC, OLU05713.1, OLU05714.1 -> Mixed, incl. Hydrophobe/amphiphile efflux-1 HAE1, and Barrel-sandwich domain of CusB or HlyD membrane-fusion
OLU08337.1, OLU08338.1, OLU08339.1, mdtA, mdtB, OLU00154.1, OLU00155.1 -> Mixed, incl. Acriflavin resistance protein, and Outer membrane efflux protein
OLU03931.1, OLU03905.1, OLU03906.1, OLU03907.1, OLU03908.1 -> Mixed, incl. Barrel-sandwich domain of CusB or HlyD membrane-fusion, and Arachidonic acid metabolism
OLU06440.1, OLU06441.1, OLU06442.1, OLU06443.1, OLU06444.1, OLU06445.1 -> Mixed, incl. AcrB/AcrD/AcrF family, and Protein export membrane protein
lexA, radA, dinB, recX, recA -> Damaged DNA binding, and Regulation of response to stress
OLU06697.1, OLU06698.1, OLU06739.1, mexI, OLU06700.1, OLU06701.1 -> Mixed, incl. Acriflavin resistance protein, and Glyoxalase/fosfomycin resistance/dioxygenase domain
dnaQ, rnhA, OLU07255.1, gloB, OLU07259.1 -> Ribonuclease H superfamily, and LysM domain
OLU06825.1, OLU06826.1, OLU06827.1, OLU06829.1, OLU06830.1, OLU06831.1, OLU06832.1 -> Mixed, incl. Integral membrane protein YjbE, and START-like domain superfamily
OLU09871.1, OLU08525.1, OLU08526.1, OLU08527.1, OLU08528.1, OLU06506.1, OLU06551.1, OLU06508.1, OLU06509.1, OLU06510.1, OLU06367.1, OLU06379.1 -> Mixed, incl. Cell killing, and Peptidase family M48
OLU08525.1, OLU08526.1, OLU08527.1, OLU06506.1, OLU06551.1, OLU06508.1, OLU06510.1 -> Mixed, incl. Cell killing, and LapD/MoxY periplasmic domain
OLU08128.1, hpaE-2, OLU02834.1, OLU02835.1, hpaD-2, OLU02842.1, OLU02843.1, OLU02844.1, OLU02845.1, OLU02846.1, OLU02850.1 -> Mixed, incl. YjgF/YER057c/UK114 family, and RND efflux pump, membrane fusion protein
OLU02842.1, OLU02843.1, OLU02844.1, OLU02845.1, OLU02846.1 -> Mixed, incl. RND efflux pump, membrane fusion protein, and Palmitate
OLU08128.1, hpaE-2, OLU02834.1, OLU02835.1, hpaD-2 -> YjgF/YER057c/UK114 family, and Glyoxalase/Bleomycin resistance protein/Dioxygenase superfamily
dnaA, gyrB, ligA, uvrB, gyrA, OLU09200.1, uvrA, dnaG, uvrC, uvrA-2, rep, OLU03298.1, OLU00292.1 -> DNA-templated DNA replication, and DNA excision
OLU10419.1, OLU10362.1, OLU10363.1, OLU10364.1, OLU10365.1, OLU10366.1, OLU08891.1, OLU07159.1, OLU06640.1, OLU06641.1, OLU06642.1, OLU06643.1, OLU06644.1, OLU06645.1, OLU01462.1, OLU01463.1 -> Mixed, incl. ABC-2 family transporter protein, and Transcriptional regulator TetR, C-terminal, Proteobacteria type
OLU10419.1, OLU10362.1, OLU10363.1, OLU10364.1, OLU10365.1, OLU06640.1, OLU06641.1, OLU06642.1, OLU06643.1, OLU06644.1, OLU06645.1 -> Mixed, incl. ABC-2 family transporter protein, and HlyD family secretion protein
OLU06640.1, OLU06641.1, OLU06642.1, OLU06643.1, OLU06644.1, OLU06645.1 -> Mixed, incl. N-terminal domain of oxidoreductase, and ABC-2 transporter
OLU10419.1, OLU10362.1, OLU10363.1, OLU10364.1, OLU10365.1 -> ABC-2 family transporter protein, and HlyD family secretion protein
uvrB, uvrA, uvrC, uvrA-2, rep -> DNA excision
OLU10366.1, OLU08891.1, OLU07159.1, OLU01462.1, OLU01463.1 -> Transcriptional regulator TetR, C-terminal, Proteobacteria type, and Ubiquinone biosynthesis complex
OLU10231.1, OLU10198.1, OLU09524.1, OLU09525.1, OLU09593.1, OLU09545.1, OLU09546.1, OLU09547.1, OLU09548.1, OLU09438.1, OLU08089.1, OLU08109.1, OLU08110.1, OLU07558.1, OLU07146.1, OLU07147.1, OLU07148.1, OLU07005.1, OLU05736.1, OLU05737.1, OLU05738.1, OLU05739.1, OLU05598.1, OLU04475.1, OLU03936.1, OLU01436.1, OLU00483.1, OLU00472.1, OLU00473.1 -> Mixed, incl. Suppression of phagosomal maturation, and Tetracyclin repressor-like, C-terminal domain superfamily
